Organism: Scytonema hofmannii PCC 7110. Proteins placed by automatic annotation (unreviewed entries).

Sub-pathway: prephenate from chorismate
Step 1 of 1: chorismate mutase (EC 5.4.99.5). Genes: WA1_34540 (A0A139X3A7)
  chorismate = prephenate [RHEA:13897]

Pathway: prephenate biosynthesis (metabolic intermediate biosynthesis) in Scytonema hofmannii PCC 7110.
